# DNA damage response > nucleotide excision repair (NER) > transcription-coupled nucleotide excision repair (TC-NER) > DNA repair factor (UVSSA)

Organism: Capsicum annuum
Source: MapMan bin assignment (PLAZA 5.0)

Genes assigned to this bin (1):
- CAN.G1415.26

Identifier: 14.6.2.4
Parent bin: DNA damage response > nucleotide excision repair (NER) > transcription-coupled nucleotide excision repair (TC-NER)
